MapMan bin: Chromatin organisation > DNA methylation > RNA-directed DNA methylation (RdDM) pathway > non-canonical RdDM pathway
Species: Trifolium pratense
Database: MapMan bin assignment (PLAZA 5.0)
Identifier: 12.5.1.15
Parent bin: Chromatin organisation > DNA methylation > RNA-directed DNA methylation (RdDM) pathway
Child terms with annotated genes: Chromatin organisation > DNA methylation > RNA-directed DNA methylation (RdDM) pathway > non-canonical RdDM pathway > protein factor (NERD) (2); Chromatin organisation > DNA methylation > RNA-directed DNA methylation (RdDM) pathway > non-canonical RdDM pathway > siRNA-binding factor (AGO2) (2)

Chromatin organisation > DNA methylation > RNA-directed DNA methylation (RdDM) pathway > non-canonical RdDM pathway > protein factor (NERD) (2):
TPR.G32171, TPR.G2360

Chromatin organisation > DNA methylation > RNA-directed DNA methylation (RdDM) pathway > non-canonical RdDM pathway > siRNA-binding factor (AGO2) (2):
TPR.G17524, TPR.G34036
